Gut microbiome atlas model msp_1385: Ubiquinone and other terpenoid-quinone biosynthesis
Organism: unclassified Blautia (metagenomic species pangenome msp_1385)
4 reactions.
The model file names no subsystems; reactions are grouped by the subsystem or pathway that their identifiers have in BiGG, VMH, KEGG or MetaCyc, so a group may be only a fragment of its pathway.

- 2-Oxoglutarate + L-Tyrosine <-> L-Glutamate + p-hydroxyphenylpyruvate in the cytosol. L-Tyrosine:2-oxoglutarate aminotransferase (EC 2.6.1.1, 2.6.1.1, 2.6.1.9, 2.6.1.5, 2.6.1.57, 2.6.1.9), no gene assigned.
- H+ + 3-Octaprenyl-4-hydroxybenzoate -> CO2 + 2-Octaprenylphenol in the cytosol. Octaprenyl-hydroxybenzoate decarboxylase (EC 4.1.1.-), no gene assigned.
- CO2 + 2-Polyprenylphenol <-> H+ + 4-Hydroxy-3-polyprenylbenzoate in the cytosol. rxn11642 (EC 4.1.1.-), no gene assigned.
- 2-Oxoglutarate + H+ + Isochorismate -> CO2 + 2-Succinyl-5-enolpyruvyl-6-hydroxy-3-cyclohexene-1-carboxylate in the cytosol. 2-succinyl-5-enolpyruvyl-6-hydroxy-3-cyclohexene-1-carboxylate (EC 2.2.1.9), no gene assigned.